MapMan bin: RNA processing > organelle machinery > RNA homeostasis > plastidial mRNA stabilisation > stability factor (HCF152)
Species: Zea mays
Database: MapMan bin assignment (MapMan store resource 537)
Identifier: 16.6.3.3.6
Parent bin: RNA processing > organelle machinery > RNA homeostasis > plastidial mRNA stabilisation

Genes assigned to this bin (1):
- LOC103651307 (pentatricopeptide repeat-containing protein At3g09650, chloroplastic)
